D-ribose degradation in Hwanghaeella grinnelliae

Class: Carbohydrate metabolism. Proteins placed by automatic annotation (unreviewed entries).

Sub-pathway: D-ribose 5-phosphate from beta-D-ribopyranose
Step 2 of 2: ribokinase (EC 2.7.1.15). Genes: rbsK (EOI86_22005, A0A3S2VMG5)
  D-ribose + ATP = D-ribose 5-phosphate + ADP + H(+) [RHEA:13697]
